Glutathione metabolism - Chondrocystis sp. NIES-4102
KEGG pathway chon00480
Organism: Chondrocystis sp. NIES-4102 (Prokaryotes > Bacteria > Cyanobacteriota > Chondrocystis)
The steps and any description are KEGG's general ones. This genome's genes are matched to them by orthology.
Class: Metabolism > Metabolism of other amino acids

## Reactions
* gamma-L-Glutamyl-L-cysteine => Glutathione. ATP + gamma-L-Glutamyl-L-cysteine + Glycine <=> ADP + Orthophosphate + Glutathione (R00497, EC 6.3.2.3). Catalysed by glutathione synthase: NIES4102_33200.
* 5-Oxoproline => L-Glutamate. ATP + 5-Oxoproline + 2 H2O <=> ADP + Orthophosphate + L-Glutamate (R00251, EC 3.5.2.9). Catalysed by 5-oxoprolinase (ATP-hydrolysing): NIES4102_28410.
* NADPH + Glutathione disulfide => NADP+ + Glutathione. 2 Glutathione + NADP+ <=> Glutathione disulfide + NADPH + H+ (R00115, EC 1.8.1.7). Catalysed by glutathione reductase (NADPH): gor (NIES4102_22240).
* Glutathione => Cys-Gly + L-Glutamate. Glutathione + H2O <=> Cys-Gly + L-Glutamate (R00494, EC 3.4.19.13). Catalysed by gamma-glutamyltranspeptidase / glutathione hydrolase: NIES4102_19520.
* Cys-Gly => Glycine + L-Cysteine. Cys-Gly + H2O <=> L-Cysteine + Glycine (R00899, EC 3.4.11.1). Catalysed by leucyl aminopeptidase: NIES4102_13450.
* Glutathione + L-Amino acid => (5-L-Glutamyl)-L-amino acid + Cys-Gly. Glutathione + L-Amino acid <=> Cys-Gly + (5-L-Glutamyl)-L-amino acid (R01262, EC 2.3.2.2). Catalysed by gamma-glutamyltranspeptidase / glutathione hydrolase: NIES4102_19520.
* RX + Glutathione => R-S-Glutathione. RX + Glutathione <=> Halide + R-S-Glutathione (R03522, EC 2.5.1.18). Catalysed by glutathione S-transferase: gst1 (NIES4102_02950), NIES4102_12980, NIES4102_13660, NIES4102_19530, NIES4102_35130.
* R-S-Glutathione => R-S-Cysteinylglycine + L-Glutamate. R-S-Glutathione + H2O <=> R-S-Cysteinylglycine + L-Glutamate (R03916, EC 2.3.2.2). Catalysed by gamma-glutamyltranspeptidase / glutathione hydrolase: NIES4102_19520.
* R-S-Cysteinylglycine => S-Substituted L-cysteine + Glycine. R-S-Cysteinylglycine + H2O <=> S-Substituted L-cysteine + Glycine (R04951, EC 3.4.11.1). Catalysed by leucyl aminopeptidase: NIES4102_13450.
* Glutathione <=> Cys-Gly + 5-Oxoproline (R11861, EC 4.3.2.7). Catalysed by glutathione-specific gamma-glutamylcyclotransferase: NIES4102_18730.
* NADP+ => NADPH. Isocitrate + NADP+ <=> 2-Oxoglutarate + CO2 + NADPH + H+ (R00267, EC 1.1.1.42). Catalysed by isocitrate dehydrogenase: NIES4102_29530.
* NADP+ => NADPH. 6-Phospho-D-gluconate + NADP+ <=> D-Ribulose 5-phosphate + CO2 + NADPH + H+ (R01528, EC 1.1.1.44). Catalysed by 6-phosphogluconate dehydrogenase: gnd (NIES4102_32100).
* NADP+ => NADPH. beta-D-Glucose 6-phosphate + NADP+ <=> D-Glucono-1,5-lactone 6-phosphate + NADPH + H+ (R02736, EC 1.1.1.363, 1.1.1.49). Catalysed by glucose-6-phosphate 1-dehydrogenase: NIES4102_01950.
* Putrescine => Spermidine. S-Adenosylmethioninamine + Putrescine <=> 5'-Methylthioadenosine + Spermidine (R01920, EC 2.5.1.16). Catalysed by spermidine synthase: NIES4102_26780.
* Cadaverine => Aminopropylcadaverine. S-Adenosylmethioninamine + Cadaverine <=> 5'-Methylthioadenosine + Aminopropylcadaverine (R08359, EC 2.5.1.16). Catalysed by spermidine synthase: NIES4102_26780.
